A KEGG organism pathway
Organism: Notechis scutatus (mainland tiger snake) (Eukaryotes > Animals > Reptiles > Squamata)
Genes are placed on KEGG's reference pathway by orthology. The organism may not use every step.

Reactions:
- Retinal => Retinoate. Retinal + NAD+ + H2O <=> Retinoate + NADH + H+ (R02123, EC 1.2.1.36). Catalysed by retinal dehydrogenase: ALDH1A3 (113415579), ALDH1A1 (113417045), ALDH1A2 (113421604).
- Retinoate => all-trans-Retinoyl-beta-glucuronide. Retinoate + UDP-glucuronate <=> all-trans-Retinoyl-beta-glucuronide + UDP (R02902, EC 2.4.1.17). Catalysed by glucuronosyltransferase: UGT1A1 (113419552).
- Retinoate => all-trans-18-Hydroxyretinoic acid. Retinoate + [Reduced NADPH---hemoprotein reductase] + Oxygen <=> all-trans-18-Hydroxyretinoic acid + [Oxidized NADPH---hemoprotein reductase] + H2O (R08390, EC 1.14.14.1, 1.14.14.-). Catalysed by cytochrome P450 family 2 subfamily A: 113425563; cytochrome P450 family 2 subfamily C: 113414159, 113426274; cytochrome P450 family 3 subfamily A: 113426999, 113427000, 113430149; cytochrome P450 family 26 subfamily A: CYP26A1 (113414015); cytochrome P450 family 26 subfamily B: CYP26B1 (113427765); cytochrome P450 family 26 subfamily C: CYP26C1 (113414014).
- Retinoate => all-trans-5,6-Epoxyretinoic acid. Retinoate + NADPH + H+ + Oxygen <=> all-trans-5,6-Epoxyretinoic acid + NADP+ + H2O (R08391, EC 1.14.14.1). Catalysed by cytochrome P450 family 2 subfamily A: 113425563; cytochrome P450 family 3 subfamily A: 113426999, 113427000, 113430149.
- Retinoate => all-trans-4-Hydroxyretinoic acid. Retinoate + [Reduced NADPH---hemoprotein reductase] + Oxygen <=> all-trans-4-Hydroxyretinoic acid + [Oxidized NADPH---hemoprotein reductase] + H2O (R08392, EC 1.14.14.1, 1.14.14.-). Catalysed by cytochrome P450 family 2 subfamily A: 113425563; cytochrome P450 family 2 subfamily C: 113414159, 113426274; cytochrome P450 family 2 subfamily W1: CYP2W1 (113422404); cytochrome P450 family 3 subfamily A: 113426999, 113427000, 113430149; cytochrome P450 family 26 subfamily A: CYP26A1; cytochrome P450 family 26 subfamily B: CYP26B1; cytochrome P450 family 26 subfamily C: CYP26C1.
- Retinal => Retinoate. Retinal + Oxygen + H2O <=> Retinoate + Hydrogen peroxide (R02125, EC 1.2.3.1). Catalysed by aldehyde oxidase: AOX1 (113412368).
- 11-cis-Retinal <=> 11-cis-Retinol. 11-cis-Retinol + NAD+ <=> 11-cis-Retinal + NADH + H+ (R03048, EC 1.1.1.315, 1.1.1.-). Catalysed by 11-cis-retinol dehydrogenase / 3alpha-hydroxysteroid dehydrogenase: RDH5 (113420730); retinol dehydrogenase 10: RDH10 (113429158).
- 11-cis-Retinol => 11-cis-Retinyl palmitate. Palmitoyl-CoA + 11-cis-Retinol <=> CoA + 11-cis-Retinyl palmitate (R08381, EC 2.3.1.76). Catalysed by diacylglycerol O-acyltransferase 1: DGAT1 (113429518).
- 11-cis-Retinol => 11-cis-Retinyl palmitate. Palmitoylphosphatidylcholine + 11-cis-Retinol <=> 11-cis-Retinyl palmitate + 2-Acyl-sn-glycero-3-phosphocholine (R08389, EC 2.3.1.135). Catalysed by phosphatidylcholine-retinol O-acyltransferase: LRAT (113417468).
- 11-cis-Retinal <=> 11-cis-Retinol. 11-cis-Retinol + NADP+ <=> 11-cis-Retinal + NADPH + H+ (R08380, EC 1.1.1.-). Catalysed by retinol dehydrogenase 10: RDH10.
- 9-cis-Retinol <=> 9-cis-Retinal. 9-cis-Retinol + NAD+ <=> 9-cis-Retinal + NADH + H+ (R08382, EC 1.1.1.315). Catalysed by 11-cis-retinol dehydrogenase / 3alpha-hydroxysteroid dehydrogenase: RDH5.
- 9-cis-Retinal => 9-cis-Retinoic acid. 9-cis-Retinal + Oxygen + H2O <=> 9-cis-Retinoic acid + Hydrogen peroxide (R08384, EC 1.2.3.1). Catalysed by aldehyde oxidase: AOX1.
- 9-cis-Retinal => 9-cis-Retinoic acid. 9-cis-Retinal + NAD+ + H2O <=> 9-cis-Retinoic acid + NADH + H+ (R08385, EC 1.2.1.36). Catalysed by retinal dehydrogenase: ALDH1A3, ALDH1A1, ALDH1A2.
- 9-cis-Retinol <=> 9-cis-Retinal. 9-cis-Retinol + NADP+ <=> 9-cis-Retinal + NADPH + H+ (R08383, EC 1.1.1.-). Catalysed by dehydrogenase/reductase SDR family member 4: 113422249; retinol dehydrogenase 12: RDH11 (113414320).
- Retinol <=> Retinal. Retinol + NAD+ <=> Retinal + NADH + H+ (R02124, EC 1.1.1.1, 1.1.1.105). Catalysed by S-(hydroxymethyl)glutathione dehydrogenase / alcohol dehydrogenase: 113415325; retinol dehydrogenase / 3alpha-hydroxysteroid dehydrogenase: DHRS9 (113423586); 17beta-estradiol 17-dehydrogenase / all-trans-retinol dehydrogenase (NAD+) / 3alpha(17beta)-hydroxysteroid dehydrogenase (NAD+): 113422732, 113422749; alcohol dehydrogenase 1/7: 113415326, ADH1C (113415327), 113415328, 113415330; all-trans-retinol dehydrogenase (NAD+): SDR16C5 (113429894); dehydrogenase/reductase SDR family member 7C: DHRS7C (113412130).
- Retinol => Retinyl ester. Acyl-CoA + Retinol <=> CoA + Retinyl ester (R02366, EC 2.3.1.76). Catalysed by diacylglycerol O-acyltransferase 1: DGAT1.
- Retinyl ester => Retinol. Retinyl palmitate + H2O <=> Retinol + Hexadecanoic acid (R02368, EC 3.1.1.-). Catalysed by patatin-like phospholipase domain-containing protein 4: PNPLA4 (113411589).
- Retinol <=> Retinyl palmitate. Palmitoyl-CoA + Retinol <=> CoA + Retinyl palmitate (R02367, EC 2.3.1.76). Catalysed by diacylglycerol O-acyltransferase 1: DGAT1.
- Retinol <=> Retinal. Retinol + NADP+ <=> Retinal + NADPH + H+ (R08379, EC 1.1.1.300, 1.1.1.-). Catalysed by short-chain dehydrogenase/reductase 3: DHRS3 (113430539); dehydrogenase/reductase SDR family member 4: 113422249; retinol dehydrogenase 10: RDH10; retinol dehydrogenase 12: RDH11.
- Retinol => Retinyl ester. Phosphatidylcholine + Retinol <=> 2-Acyl-sn-glycero-3-phosphocholine + Retinyl ester (R08387, EC 2.3.1.135). Catalysed by phosphatidylcholine-retinol O-acyltransferase: LRAT.
- Retinyl ester => 11-cis-Retinol. Retinyl ester + H2O <=> 11-cis-Retinol + Fatty acid (R08388, EC 3.1.1.64). Catalysed by retinoid isomerohydrolase / lutein isomerase: RPE65 (113411100).
- Retinol => all-trans-3,4-Didehydroretinol. Retinol + 2 Reduced adrenal ferredoxin + 2 H+ + Oxygen <=> all-trans-3,4-Didehydroretinol + 2 Oxidized adrenal ferredoxin + 2 H2O (R11952, EC 1.14.19.53). Catalysed by all-trans-retinol 3,4-desaturase: CYP27C1 (113410661).

The pathway described above: Retinol metabolism - Notechis scutatus (mainland tiger snake)
KEGG pathway nss00830
Class: Metabolism > Metabolism of cofactors and vitamins
